# Pentose and glucuronate interconversions - Lichenicola cladoniae
KEGG pathway lck00040
Organism: Lichenicola cladoniae (Prokaryotes > Bacteria > Alphaproteobacteria > Lichenicola)
The steps and any description are KEGG's general ones. This genome's genes are matched to them by orthology.
Class: Metabolism > Carbohydrate metabolism

Reactions:
UDP-glucose <=> UDP-glucuronate. UDP-glucose + H2O + 2 NAD+ <=> UDP-glucuronate + 2 NADH + 2 H+ (R00286, EC 1.1.1.22). Catalysed by UDPglucose 6-dehydrogenase: HN018_13600, HN018_14915.
Xylitol <=> D-Xylulose. Xylitol + NAD+ <=> D-Xylulose + NADH + H+ (R01896, EC 1.1.1.14, 1.1.1.9). Catalysed by L-iditol 2-dehydrogenase: HN018_04160, HN018_20405; D-xylulose reductase: HN018_18475.
D-Xylulose <=> D-Xylulose 5-phosphate. ATP + D-Xylulose <=> ADP + D-Xylulose 5-phosphate (R01639, EC 2.7.1.17). Catalysed by xylulokinase: HN018_00190, xylB (HN018_17635), xylB (HN018_18130), HN018_24370.
D-Glucose 1-phosphate => UDP-glucose. UTP + D-Glucose 1-phosphate <=> Diphosphate + UDP-glucose (R00289, EC 2.7.7.9). Catalysed by UTP--glucose-1-phosphate uridylyltransferase: galU (HN018_06505).
D-Mannonate <=> 2-Dehydro-3-deoxy-D-gluconate. D-Mannonate <=> 2-Dehydro-3-deoxy-D-gluconate + H2O (R05606, EC 4.2.1.8). Catalysed by mannonate dehydratase: uxuA (HN018_15140).
D-Tagaturonate => D-Altronate. D-Altronate + NAD+ <=> D-Tagaturonate + NADH + H+ (R02555, EC 1.1.1.58). Catalysed by tagaturonate reductase: HN018_04390, HN018_15455.
L-Xylulose <=> L-Lyxose (R01906, EC 5.3.1.-). Catalysed by L-rhamnose isomerase / sugar isomerase: rhaI (HN018_18195).
D-Xylose => D-Xylonolactone. D-Xylose + NAD+ <=> D-Xylonolactone + NADH + H+ (R01429, EC 1.1.1.175). Catalysed by D-xylose 1-dehydrogenase: HN018_04555.
D-Xylonolactone <=> D-Xylonate. D-Xylonolactone + H2O <=> D-Xylonate (R02427, EC 3.1.1.110). Catalysed by xylono-1,5-lactonase: HN018_08005.
D-Xylonate <=> 2-Dehydro-3-deoxy-D-xylonate. D-Xylonate <=> 2-Dehydro-3-deoxy-D-xylonate + H2O (R02429, EC 4.2.1.82). Catalysed by xylonate dehydratase: HN018_07625.
2,5-Dioxopentanoate => 2-Oxoglutarate. 2,5-Dioxopentanoate + NADP+ + H2O <=> 2-Oxoglutarate + NADPH + H+ (R00264, EC 1.2.1.26). Catalysed by 2,5-dioxopentanoate dehydrogenase: HN018_07670.
D-Xylose <=> D-Xylulose (R01432, EC 5.3.1.5). Catalysed by xylose isomerase: xylA (HN018_14560).
D-Xylulose <=> D-Lyxose (R01898, EC 5.3.1.15). Catalysed by D-lyxose ketol-isomerase: HN018_15125.
D-Ribulose 5-phosphate <=> D-Xylulose 5-phosphate (R01529, EC 5.1.3.1). Catalysed by ribulose-phosphate 3-epimerase: HN018_20595.
D-Ribulose <=> D-Ribulose 5-phosphate. ATP + D-Ribulose <=> ADP + D-Ribulose 5-phosphate (R01526, EC 2.7.1.47). Catalysed by D-ribulokinase: HN018_15845.
Ribitol <=> D-Ribulose. Ribitol + NAD+ <=> D-Ribulose + NADH + H+ (R01895, EC 1.1.1.56). Catalysed by ribitol 2-dehydrogenase: HN018_26235, HN018_27800.
D-Arabitol <=> D-Xylulose. D-Arabitol + NADP+ <=> D-Xylulose + NADPH + H+ (R07143, EC 1.1.1.287). Catalysed by D-arabinitol dehydrogenase (NADP+): HN018_01245.
D-Arabitol <=> D-Ribulose. D-Arabitol + NADP+ <=> D-Ribulose + NADPH + H+ (R07144, EC 1.1.1.287). Catalysed by D-arabinitol dehydrogenase (NADP+): HN018_01245.
